EMBL GEMs Amycolatopsis balhimycina FH 1894 DSM 44591: genome-scale metabolic model of Amycolatopsis balhimycina FH 1894 DSM 44591
Built automatically with CarveMe from the RefSeq genome (Machado et al. 2018, PMID 30192979).

The model has 1836 reactions, 1265 metabolites and 1215 genes. Metabolites by compartment: cytosol 880, extracellular space 194, periplasm 191.
The model file names no subsystems; reactions are grouped by the subsystem or pathway that their identifiers have in BiGG, VMH, KEGG or MetaCyc, so a group may be only a fragment of its pathway.

Subsystems (reactions, genes):
- Exchange and demand reactions: 195, 0
- Transport, Inner Membrane: 151, 102
- Cofactor and Prosthetic Group Biosynthesis: 125, 137
- Alternate Carbon Metabolism: 113, 132
- Cell Envelope Biosynthesis: 106, 62
- Transport: 103, 111
- Nucleotide Salvage Pathway: 96, 87
- Glycerophospholipid metabolism: 93, 24
- Transport, Outer Membrane Porin: 64, 1
- Membrane Lipid Metabolism: 51, 36
- Arginine and proline metabolism: 43, 48
- Transport, extracellular: 40, 30
- Inorganic Ion Transport and Metabolism: 32, 21
- Murein Recycling: 24, 22
- Purine and Pyrimidine Biosynthesis: 24, 30
- Glycolysis / Gluconeogenesis: 24, 40
- Tyrosine, Tryptophan, and Phenylalanine Metabolism: 22, 27
- Valine, leucine, and isoleucine metabolism: 21, 26
- Reactions with no subsystem: 21, 17
- Methionine Metabolism: 19, 15
- Aromatic Compounds Degradation, Toluene Pathway: 17, 7
- Histidine metabolism: 17, 19
- Oxidative Phosphorylation: 17, 41
- Carbohydrates and related molecules: 16, 9
- Transport, Outer Membrane: 14, 1
- Membrane Metabolism: 13, 7
- Threonine and Lysine Metabolism: 13, 22
- Pyruvate metabolism: 12, 14
- Citric Acid Cycle: 12, 19
- Cysteine Metabolism: 12, 19
- Fatty Acid Metabolism: 12, 8
- Folate Metabolism: 12, 13
- Glycine and Serine Metabolism: 10, 19
- Pentose phosphate pathway: 10, 13
- Murein Biosynthesis: 10, 7
- Aromatic Compounds Degradation, B Ketoadipate pathway: 9, 9
- Alanine and Aspartate Metabolism: 9, 14
- Redox Metabolism: 9, 12
- Aromatic Compound degradation: 8, 8
- 4 hydroxyphenylacetate catabolism: 7, 10
- Vitamins and Cofactor Biosynthesis: 7, 5
- Amino acids and related molecules: 7, 7
- Phosphate and sulfur: 7, 1
- Anaplerotic Reactions: 7, 10
- PHAs Metabolism: 6, 1
- Sulfur metabolism: 6, 3
- Lysine metabolism: 6, 9
- Fatty acid activation: 6, 10
- Xylan Metabolism: 6, 4
- Glutamate metabolism: 6, 11
- Lipids: 5, 4
- Polyprenyl Metabolism: 5, 2
- Valine, leucine and isoleucine degradation: 5, 3
- Putative Transporters: 5, 3
- Glucan Metabolism: 5, 4
- Pentose and glucuronate interconversions: 4, 5
- TCA cycle: 4, 7
- Methylglyoxal Metabolism: 4, 9
- Other Amino Acid Metabolism: 4, 5
- Fructose and mannose metabolism: 4, 4
- Galactose metabolism: 4, 3
- Glyoxylate Metabolism: 4, 4
- Glycolysis: 3, 2
- Aromatic Acid Breakdown: 3, 5
- Tyrosine metabolism: 3, 4
- Fatty Acid Degradation: 3, 10
- Riboflavin metabolism: 3, 5
- Propanoate metabolism: 3, 11
- Butanoate metabolism: 3, 2
- Nucleotide Metabolism: 3, 3
- Glycerolipid metabolism: 3, 4
- Nitrogen metabolism: 3, 3
- Starch and sucrose metabolism: 3, 4
- Pyrimidine metabolism: 3, 2
- Glycine, serine, alanine, and threonine metabolism: 3, 3
- Mannan Metabolism: 3, 1
- Purine synthesis: 2, 1
- Amino Acid Metabolism: 2, 4
- Purine metabolism: 2, 4
- Glycine, serine and threonine metabolism: 2, 4
- Secondary transporters: 2, 0
- Folate biosynthesis: 2, 1
- Central Metabolism: 2, 4
- Glyoxylate and dicarboxylate metabolism: 2, 3
- Glutathione metabolism: 2, 3
- Channel-type facilitator: 2, 2
- Laminarine Metabolism: 2, 3
- Mannitol Metabolism: 2, 1
- Sugar Metabolism: 2, 2
- NAD Metabolism: 2, 1
- Biomass and maintenance functions: 2, 3
- Gluconeogenesis: 2, 4
- Respiration: 2, 2
- Cofactor Metabolism: 2, 2
- Benzoate degradation: 1, 2
- Aminosugars metabolism: 1, 1
- Vitamins & Cofactor Biosynthesis: 1, 1
- Transport of unknown mechanism: 1, 0
- Thiamine metabolism: 1, 1
- Coenzymes and prosthetic groups: 1, 1
- IMP Biosynthesis: 1, 3
- Ubiquinone Biosynthesis: 1, 1
- Urea cycle/amino group metabolism: 1, 1
- Alternate Carbon and Nitrogen source, Amines and Polyamines Metabolism: 1, 2
- UTP/CTP de novo Synthesis: 1, 1
- Cellulose Metabolism: 1, 1
- Methane metabolism: 1, 2
- Wood Ljungadhl Pathway: 1, 2
- Membrane bioenergetics: 1, 0
- Respiratory chain: 1, 2
- One carbon pool by folate: 1, 3
- ICIT transport: 1, 1
- Inositol phosphate metabolism: 1, 3
- 1 2 Propanediol Catabolism: 1, 1
- Inositol Metabolism: 1, 3
- Nicotinate and nicotinamide metabolism: 1, 1
- Other: 1, 0
- CoA Biosynthesis: 1, 1
- Vitamin B6 metabolism: 1, 2
- Pyridoxine Metabolism: 1, 1
- Raffinose Metabolism: 1, 2
- Alternate Carbon source: 1, 1
- Nucleotides: 1, 2
- Glycogen and sucrose metabolism: 1, 0
- Oxidoreduction of electron transfer metabolites: 1, 1
- Energy Metabolism: 1, 1
- Cofactor and Prosthetic Group Metabolism: 1, 4
- Tryptophan metabolism: 1, 2
- Aminosugar metabolism: 1, 3

Biomass reaction Biomass reaction: 0.000215957 10-Formyltetrahydrofolate + 0.497466 L-Alanine + 0.000215957 S-Adenosyl-L-methionine + 0.286451 L-Arginine + 0.233442 L-Asparagine + 0.233442 L-Aspartate + 52.4155 ATP + 0.00504062 Calcium + 0.00504062 Chloride + 0.000557809 Coenzyme A + 9.68419e-05 Co2+ + 0.129292 CTP + 0.000686609 Cu2+ + 0.0886878 L-Cysteine + 0.0253397 DATP + 0.0261638 DCTP + 0.0261638 DGTP + 0.0253397 DTTP + 0.000215957 Flavin adenine dinucleotide oxidized + 0.00650293 Fe2+ + 0.00756142 Fe3+ + 0.254849 L-Glutamine + 0.254849 L-Glutamate + 0.59329 Glycine + 0.208303 GTP + 47.0666 H2O + 0.0917461 L-Histidine + 0.281354 L-Isoleucine + 0.189029 Potassium + 0.436303 L-Leucine + 0.332324 L-Lysine + 0.148832 L-Methionine + 0.00840103 Magnesium + 0.000215957 5,10-Methylenetetrahydrofolate + 0.000669178 Mn2+ + 9.68419e-05 Menaquinol 8 + 0.00177318 Nicotinamide adenine dinucleotide + 0.000432883 Nicotinamide adenine dinucleotide phosphate + 0.179414 L-Phenylalanine + 0.214074 L-Proline + 0.000215957 Pyridoxal 5'-phosphate + 0.000215957 Riboflavin + 0.208977 L-Serine + 0.004201 Sulfate + 0.000215957 5,6,7,8-Tetrahydrofolate + 0.000215957 Thiamine diphosphate + 0.245675 L-Threonine + 0.0550478 L-Tryptophan + 0.133541 L-Tyrosine + 0.0968419 Undecaprenyl-diphospho-N-acetylmuramoyl-(N-acetylglucosamine)-L-ala-D-glu-meso-2,6-diaminopimeloyl-D-ala-D-ala + 0.139553 UTP + 0.409798 L-Valine + 0.000330231 Zinc => 52.2462 ADP + 52.2462 H+ + 52.242 Phosphate + 0.749462 Diphosphate